EMBL GEMs Celeribacter halophilus CGMCC 1 8891: Valine, leucine, and isoleucine metabolism
Organism: Celeribacter halophilus CGMCC 1 8891
15 reactions and 14 genes.
The model file names no subsystems; reactions are grouped by the subsystem or pathway that their identifiers have in BiGG, VMH, KEGG or MetaCyc, so a group may be only a fragment of its pathway.

1. Acetolactate synthase, EC 2.2.1.6
   H+ + 2 Pyruvate -> (S)-2-Acetolactate + CO2  (cytosol)
   Genes: ilvN and LX82_RS04595

2. Ketol-acid reductoisomerase (2,3-dihydroxy-3-methylbutanoate), EC 1.1.1.86
   (R)-2,3-Dihydroxy-3-methylbutanoate + NADP+ <-> (S)-2-Acetolactate + H+ + NADPH  (cytosol)
   Genes: ilvC

3. Dihydroxy-acid dehydratase (2,3-dihydroxy-3-methylbutanoate), EC 4.2.1.9
   (R)-2,3-Dihydroxy-3-methylbutanoate -> 3-Methyl-2-oxobutanoate + H2O  (cytosol)
   Genes: ilvD or araD or LX82_RS12310

4. 2-isopropylmalate synthase, EC 2.3.3.13
   3-Methyl-2-oxobutanoate + Acetyl-CoA + H2O -> 3-Carboxy-3-hydroxy-4-methylpentanoate + CoA + H+  (cytosol)
   Genes: cimA or LX82_RS12160

5. 2-isopropylmalate hydratase, EC 4.2.1.33
   2-Isopropylmaleate + H2O <-> 3-Carboxy-3-hydroxy-4-methylpentanoate  (cytosol)
   Genes: leuC or (leuC and leuD)

6. Valine transaminase, EC 2.6.1.6
   2-Oxoglutarate + L-Valine <-> 3-Methyl-2-oxobutanoate + L-Glutamate  (cytosol)
   Genes: LX82_RS17000 or LX82_RS04725

7. Isoleucine transaminase, EC 2.6.1.42
   2-Oxoglutarate + L-Isoleucine <-> (S)-3-Methyl-2-oxopentanoate + L-Glutamate  (cytosol)
   Genes: LX82_RS17000 or LX82_RS04725

8. Leucine transaminase (irreversible), EC 2.6.1.67
   4-Methyl-2-oxopentanoate + L-Glutamate -> 2-Oxoglutarate + L-Leucine  (cytosol)
   Genes: LX82_RS17000 or LX82_RS04725

9. 3-isopropylmalate dehydrogenase, EC 1.1.1.85
   3-Carboxy-2-hydroxy-4-methylpentanoate + NAD+ -> 3-Carboxy-4-methyl-2-oxopentanoate + H+ + NADH  (cytosol)
   Genes: leuB

10. 2-Oxo-4-methyl-3-carboxypentanoate decarboxylation, EC 1.1.1.85
   3-Carboxy-4-methyl-2-oxopentanoate + H+ -> 4-Methyl-2-oxopentanoate + CO2  (cytosol)
   Genes: none (spontaneous)

11. 3-isopropylmalate dehydratase, EC 4.2.1.33
   3-Carboxy-2-hydroxy-4-methylpentanoate <-> 2-Isopropylmaleate + H2O  (cytosol)
   Genes: leuC or (leuC and leuD)

12. L-threonine deaminase, EC 4.3.1.19
   L-Threonine -> 2-Oxobutanoate + Ammonium  (cytosol)
   Genes: ilvA

13. 2-aceto-2-hydroxybutanoate synthase, EC 2.2.1.6
   2-Oxobutanoate + H+ + Pyruvate -> (S)-2-Aceto-2-hydroxybutanoate + CO2  (cytosol)
   Genes: ilvN and LX82_RS04595

14. Ketol-acid reductoisomerase (2-Acetolactate), EC 1.1.1.86
   (S)-2-Aceto-2-hydroxybutanoate + H+ + NADPH <-> (R)-2,3-Dihydroxy-3-methylpentanoate + NADP+  (cytosol)
   Genes: ilvC

15. Dihydroxy-acid dehydratase (2,3-dihydroxy-3-methylpentanoate), EC 4.2.1.9
   (R)-2,3-Dihydroxy-3-methylpentanoate -> (S)-3-Methyl-2-oxopentanoate + H2O  (cytosol)
   Genes: ilvD or araD or LX82_RS12310

Genes: ilvN, LX82_RS04595, ilvD, araD, LX82_RS12310, LX82_RS17000, LX82_RS04725, leuB, leuC, leuD, cimA, LX82_RS12160, ilvC, ilvA